MapMan bin: Protein modification > phosphorylation > TKL protein kinase superfamily > protein kinase (LRR-I)
Species: Brassica oleracea
Database: MapMan bin assignment (PLAZA 5.0)
Identifier: 18.4.1.1
Parent bin: Protein modification > phosphorylation > TKL protein kinase superfamily

Genes assigned to this bin (9):
- BolC2t07787H
- BolC3t14113H
- BolC3t14791H
- BolC3t17451H
- BolC4t22681H
- BolC6t39197H
- BolC7t44459H
- BolC9t57370H
- BolC9t58979H
